A KEGG organism pathway
Organism: Candidatus Nitrospira neomarina (Prokaryotes > Bacteria > Nitrospirota > Nitrospira)
Projected from a reference pathway through KEGG orthologs, so not all of it need apply to this organism.
Only part of this genome's gene assignments is listed here.

Reactions:
- L-Tyrosine <=> 3-(4-Hydroxyphenyl)pyruvate. L-Tyrosine + 2-Oxoglutarate <=> 3-(4-Hydroxyphenyl)pyruvate + L-Glutamate (R00734, EC 2.6.1.1, 2.6.1.9). Catalysed by aspartate aminotransferase: PQG83_06020; histidinol-phosphate aminotransferase: hisC (PQG83_17985).
- Homogentisate => 4-Maleylacetoacetate. Homogentisate + Oxygen <=> 4-Maleylacetoacetate (R02519, EC 1.13.11.5). Catalysed by homogentisate 1,2-dioxygenase: PQG83_04715.
- 3,4-Dihydroxyphenylacetaldehyde => 3,4-Dihydroxyphenylacetate. 3,4-Dihydroxyphenylacetaldehyde + NAD+ + H2O <=> 3,4-Dihydroxyphenylacetate + NADH + H+ (R03300, EC 1.2.1.39). Catalysed by phenylacetaldehyde dehydrogenase: PQG83_14885.
- L-Tyrosine <=> Phenol. L-Tyrosine + H2O <=> Phenol + Pyruvate + Ammonia (R00728, EC 4.1.99.2). Catalysed by tyrosine phenol-lyase: PQG83_01705.
- 4-Hydroxyphenylacetaldehyde <=> 4-Hydroxyphenylacetate. 4-Hydroxyphenylacetaldehyde + NAD+ + H2O <=> 4-Hydroxyphenylacetate + NADH + H+ (R02695, EC 1.2.1.39). Catalysed by phenylacetaldehyde dehydrogenase: PQG83_14885.
- 3,4-Dihydroxyphenylethyleneglycol <=> 3,4-Dihydroxymandelaldehyde. 3,4-Dihydroxyphenylethyleneglycol + NAD+ <=> 3,4-Dihydroxymandelaldehyde + NADH + H+ (R04880, EC 1.1.1.1). Catalysed by alcohol dehydrogenase, propanol-preferring: PQG83_00945.

This pathway is Tyrosine metabolism - Candidatus Nitrospira neomarina.
KEGG pathway nneo00350
Class: Metabolism > Amino acid metabolism
